Thiamine metabolism in Clostridium cocleatum ATCC 29902
Subsystem of AGORA2 Clostridium cocleatum ATCC 29902, a genome-scale metabolic model of Clostridium cocleatum ATCC 29902, version 2.01. It holds 6 reactions and 6 genes.

reaction | equation | compartment | EC | gene rule | PMID
hydroxyethylthiazole kinase | 4-Methyl-5-(2-hydroxyethyl)-thiazole + ATP -> 4-Methyl-5-(2-phosphoethyl)-thiazole + ADP + H+ | cytosol | 2.7.1.50 | thiM [BMW96_RS08250] | -
thiamine-phosphate diphosphorylase | 2-Methyl-4-amino-5-hydroxymethylpyrimidine diphosphate + 4-Methyl-5-(2-phosphoethyl)-thiazole + H+ -> Diphosphate + Thiamin monophosphate | cytosol | 2.5.1.3 | thiE [BMW96_RS08245] | -
hydroxymethylpyrimidine kinase (ATP) | 4-Amino-5-hydroxymethyl-2-methylpyrimidine + ATP -> 4-Amino-2-methyl-5-phosphomethylpyrimidine + ADP + H+ | cytosol | 2.7.1.49 | thiD [BMW96_RS08235] | -
phosphomethylpyrimidine kinase | 4-Amino-2-methyl-5-phosphomethylpyrimidine + ATP -> 2-Methyl-4-amino-5-hydroxymethylpyrimidine diphosphate + ADP | cytosol | 2.7.4.7 | thiD [BMW96_RS08235] | -
thiazole phosphate synthesis | ATP + L-cysteine + 1-deoxy-D-xylulose 5-phosphate + L-tyrosine -> 4-Hydroxy-benzyl alcohol + 4-Methyl-5-(2-phosphoethyl)-thiazole + L-alanine + AMP + CO2 + H2O + H+ + Diphosphate | cytosol | - | unknown genes and (BMW96_RS00685 or BMW96_RS01235) and unknown genes | -
Thiamin Pyrophosphokinase (Ec 2.7.6.2) | ATP + Thiamin -> AMP + H+ + Thiamine diphosphate | cytosol | 2.7.6.2 | BMW96_RS06675 | -